Organism: Marchantia polymorpha
Source: MapMan bin assignment (MapMan store resource 538)

Genes assigned to this bin (1):
- mapoly0111s0029

MapMan bin: Cellular respiration > oxidative phosphorylation > NADH dehydrogenase complex > non-core modules > alpha subcomplex > component NDUFA5/B13
Identifier: 2.4.1.4.1.4
Parent bin: Cellular respiration > oxidative phosphorylation > NADH dehydrogenase complex > non-core modules > alpha subcomplex
